# Maple Syrup Urine Disease (SMP0125661)

Organism: Homo sapiens
Category: Metabolite Pathway / Disease

## Description
Maple syrup urine disease, also called BCKD deficiency, is a rare inborn error of metabolism (IEM) and autosomal recessive disorder caused by a defective BCKDHA, BKCDHB or DBT gene. These genes code for a protein which is vital in the breakdown of amino acids, specifically the amino acids leucine, isoleucine and valine. This disorder is characterized by a large accumulation of these amino acids in the body. Symptoms of the disorder include a distinct maple syrup smell of the urine, vomiting, lethargy, abnormal movements and delayed development. Treatment includes long-term dietary management which aims to restrict the consumption of branched-chain amino acids. It is estimated that maple syrup urine disorder affects 1 in 185,000 infants globally. This number increases significantly when looking specifically at Old World Order Mennonites, where the prevalence is 1 in 380 infants.

## Reactions among these elements
1. (S)-beta-Aminoisobutyric acid + Oxoglutaric acid <=> (S)-Methylmalonic acid semialdehyde + L-Glutamic acid; catalyst: 4-aminobutyrate aminotransferase, mitochondrial (ABAT)
2. (S)-Methylmalonic acid semialdehyde + Water + Oxygen => Methylmalonic acid + Hydrogen peroxide; catalyst: Aldehyde oxidase (AOX1)
3. (S)-Methylmalonic acid semialdehyde + Water + NAD + Coenzyme A => Propionyl-CoA + NADH + Hydrogen carbonate; catalyst: Methylmalonate-semialdehyde dehydrogenase [acylating], mitochondrial (ALDH6A1)
4. Propionyl-CoA + Adenosine triphosphate + Hydrogen carbonate => S-Methylmalonyl-CoA + Adenosine diphosphate + Phosphate; catalyst: Propionyl-CoA carboxylase alpha chain, mitochondrial (PCCA), Propionyl-CoA carboxylase beta chain, mitochondrial (PCCB)
5. S-Methylmalonyl-CoA => R-Methylmalonyl-CoA; catalyst: Methylmalonyl-CoA epimerase, mitochondrial (MCEE)
6. R-Methylmalonyl-CoA <=> Succinyl-CoA; catalyst: Methylmalonyl-CoA mutase, mitochondrial (MMUT)
7. Propionyl-CoA => S-Methylmalonyl-CoA; catalyst: Propionyl-CoA carboxylase alpha chain, mitochondrial (PCCA), Propionyl-CoA carboxylase beta chain, mitochondrial (PCCB)
8. (S)-Methylmalonic acid semialdehyde + NAD + Water => Methylmalonic acid + NADH; catalyst: Aldehyde dehydrogenase, mitochondrial (ALDH2)
9. (S)-Methylmalonic acid semialdehyde => Propionyl-CoA; catalyst: Methylmalonate-semialdehyde dehydrogenase [acylating], mitochondrial (ALDH6A1)
10. (S)-beta-Aminoisobutyric acid => (S)-Methylmalonic acid semialdehyde; catalyst: 4-aminobutyrate aminotransferase, mitochondrial (ABAT)
11. 3-Hydroxyisovaleryl-CoA => 3-Methylcrotonyl-CoA + Water; catalyst: Enoyl-CoA hydratase, mitochondrial (ECHS1)
12. 3-Methylcrotonyl-CoA + Adenosine triphosphate + Hydrogen carbonate => 3-Methylglutaconyl-CoA + Adenosine diphosphate; catalyst: Methylcrotonoyl-CoA carboxylase subunit alpha, mitochondrial (MCCC1), Methylcrotonoyl-CoA carboxylase beta chain, mitochondrial (MCCC2)
13. 3-Methylglutaconyl-CoA + Water => 3-Hydroxy-3-methylglutaryl-CoA; catalyst: Methylglutaconyl-CoA hydratase, mitochondrial (AUH)
14. 3-Hydroxy-3-methylglutaryl-CoA => Acetoacetic acid + Acetyl-CoA; catalyst: Hydroxymethylglutaryl-CoA lyase, mitochondrial (HMGCL)
15. Acetoacetic acid + Succinyl-CoA <=> Succinic acid + Acetoacetyl-CoA; catalyst: 3-oxoacid CoA-transferase 1 (OXCT1), Succinyl-CoA:3-ketoacid coenzyme A transferase 1, mitochondrial (OXCT1)
16. Acetyl-CoA + Acetoacetyl-CoA + Water => 3-Hydroxy-3-methylglutaryl-CoA + Coenzyme A; catalyst: Hydroxymethylglutaryl-CoA synthase, mitochondrial (HMGCS2)
17. 3-Hydroxy-3-methylglutaryl-CoA => Acetyl-CoA; catalyst: Hydroxymethylglutaryl-CoA lyase, mitochondrial (HMGCL)
18. 2 Acetyl-CoA <=> Acetoacetyl-CoA + Coenzyme A; catalyst: Acetyl-CoA acetyltransferase, mitochondrial (ACAT1), 3-ketoacyl-CoA thiolase, mitochondrial (ACAA2)
19. Acetoacetyl-CoA => 3-Hydroxy-3-methylglutaryl-CoA; catalyst: Hydroxymethylglutaryl-CoA synthase, mitochondrial (HMGCS2)
20. 3-Hydroxy-3-methylglutaryl-CoA => Acetoacetic acid; catalyst: Hydroxymethylglutaryl-CoA lyase, mitochondrial (HMGCL)
21. Acetoacetyl-CoA => Acetoacetic acid; catalyst: Succinyl-CoA:3-ketoacid coenzyme A transferase 1, mitochondrial (OXCT1)
22. 2 Acetyl-CoA <=> Acetoacetyl-CoA; catalyst: Acetyl-CoA acetyltransferase, mitochondrial (ACAT1)
23. 3-Methylcrotonyl-CoA + Adenosine triphosphate + Hydrogen carbonate => 3-Methylglutaconyl-CoA + Hydrogen Ion + Adenosine diphosphate + Phosphate; catalyst: Methylcrotonoyl-CoA carboxylase subunit alpha, mitochondrial
24. L-Isoleucine + Oxoglutaric acid => 3-Methyl-2-oxovaleric acid + L-Glutamic acid; catalyst: Branched-chain-amino-acid aminotransferase, cytosolic (BCAT1)
25. Oxoglutaric acid + NAD + Coenzyme A => Succinyl-CoA + NADH + Hydrogen Ion + Carbon dioxide; catalyst: Oxoglutarate dehydrogenase complex (DHTKD1, DLST, DLD)
26. L-Leucine + Oxoglutaric acid => Ketoleucine + L-Glutamic acid; catalyst: Branched-chain-amino-acid aminotransferase, cytosolic (BCAT1)
27. Ketoleucine => 3-Methyl-1-hydroxybutyl-ThPP; catalyst: 2-oxoisovalerate dehydrogenase subunit alpha, mitochondrial (BCKDHA), 2-oxoisovalerate dehydrogenase subunit beta, mitochondrial (BCKDHB)
28. L-Valine + Oxoglutaric acid => α-Ketoisovaleric acid + L-Glutamic acid; catalyst: Branched-chain-amino-acid aminotransferase, cytosolic (BCAT1)
29. α-Ketoisovaleric acid => 2-Methyl-1-hydroxypropyl-ThPP ; catalyst: 2-oxoisovalerate dehydrogenase subunit alpha, mitochondrial (BCKDHA), 2-oxoisovalerate dehydrogenase subunit beta, mitochondrial (BCKDHB)
30. 2-Methyl-1-hydroxypropyl-ThPP  => S-(2-Methylpropionyl)-dihydrolipoamide-E; catalyst: 2-oxoisovalerate dehydrogenase subunit alpha, mitochondrial (BCKDHA), 2-oxoisovalerate dehydrogenase subunit beta, mitochondrial (BCKDHB)
31. S-(2-Methylpropionyl)-dihydrolipoamide-E => Isobutyryl-CoA; catalyst: Lipoamide acyltransferase component of branched-chain alpha-keto acid dehydrogenase complex, mitochondrial (DBT)
32. Isobutyryl-CoA => Methacrylyl-CoA; catalyst: Isobutyryl-CoA dehydrogenase, mitochondrial (ACAD8), Short-chain specific acyl-CoA dehydrogenase, mitochondrial (ACADS), Short/branched chain specific acyl-CoA dehydrogenase, mitochondrial (ACADSB)
33. Methacrylyl-CoA + Water => (S)-3-Hydroxyisobutyryl-CoA; catalyst: Enoyl-CoA hydratase, mitochondrial (ECHS1)
34. (S)-3-Hydroxyisobutyryl-CoA + Water => (S)-3-Hydroxyisobutyric acid + Coenzyme A; catalyst: 3-hydroxyisobutyryl-CoA hydrolase, mitochondrial (HIBCH)
35. (S)-3-Hydroxyisobutyric acid + NAD => (S)-Methylmalonic acid semialdehyde + NADH + Hydrogen Ion; catalyst: 3-hydroxyisobutyrate dehydrogenase, mitochondrial (HIBADH), Enoyl-CoA hydratase, mitochondrial (ECHS1)
36. (S)-3-Hydroxyisobutyric acid => (S)-Methylmalonic acid semialdehyde; catalyst: 3-hydroxyisobutyrate dehydrogenase, mitochondrial (HIBADH), Enoyl-CoA hydratase, mitochondrial (ECHS1)
37. Isobutyryl-CoA + electron-transfer flavoprotein <=> Methacrylyl-CoA + Reduced electron-transfer flavoprotein; catalyst: Medium-chain specific acyl-CoA dehydrogenase, mitochondrial (ACADM), Short-chain specific acyl-CoA dehydrogenase, mitochondrial (ACADS), Short/branched chain specific acyl-CoA dehydrogenase, mitochondrial (ACADSB), Isobutyryl-CoA dehydrogenase, mitochondrial (ACAD8)
38. S-(2-Methylpropionyl)-dihydrolipoamide-E + Coenzyme A => Isobutyryl-CoA + Dihydrolipoamide; catalyst: Lipoamide acyltransferase component of branched-chain alpha-keto acid dehydrogenase complex, mitochondrial (DBT)
39. Dihydrolipoamide + NAD => Lipoamide + NADH + Hydrogen Ion; catalyst: Dihydrolipoyl dehydrogenase E3 (DLD)
40. Lipoamide + 2-Methyl-1-hydroxypropyl-ThPP  => S-(2-Methylbutanoyl)-dihydrolipoamide + Thiamine pyrophosphate; catalyst: 2-oxoisovalerate dehydrogenase subunit alpha, mitochondrial (BCKDHA), 2-oxoisovalerate dehydrogenase subunit beta, mitochondrial (BCKDHB)
41. α-Ketoisovaleric acid + Thiamine pyrophosphate => 2-Methyl-1-hydroxypropyl-ThPP  + Carbon dioxide; catalyst: 2-oxoisovalerate dehydrogenase (BCKDHA, BCKDHB)
42. Thiamine pyrophosphate => 3-Methyl-1-hydroxybutyl-ThPP + 2-Methyl-1-hydroxypropyl-ThPP ; catalyst: 2-oxoisovalerate dehydrogenase subunit alpha, mitochondrial (BCKDHA), 2-oxoisovalerate dehydrogenase subunit beta, mitochondrial (BCKDHB)
43. 3-Methyl-1-hydroxybutyl-ThPP + Lipoamide => S-(3-Methylbutanoyl)-dihydrolipoamide-E; catalyst: 2-oxoisovalerate dehydrogenase subunit alpha, mitochondrial (BCKDHA), 2-oxoisovalerate dehydrogenase subunit beta, mitochondrial (BCKDHB)
44. S-(3-Methylbutanoyl)-dihydrolipoamide-E + Coenzyme A => Isovaleryl-CoA + Dihydrolipoamide; catalyst: Lipoamide acyltransferase component of branched-chain alpha-keto acid dehydrogenase complex, mitochondrial (DBT)
45. Dihydrolipoamide => Lipoamide; catalyst: Dihydrolipoyl dehydrogenase E3 (DLD)
46. Lipoamide => S-(2-Methylpropionyl)-dihydrolipoamide-E; catalyst: 2-oxoisovalerate dehydrogenase subunit alpha, mitochondrial (BCKDHA), 2-oxoisovalerate dehydrogenase subunit beta, mitochondrial (BCKDHB)
47. Isovaleryl-CoA + electron-transfer flavoprotein => 3-Methylcrotonyl-CoA + Reduced electron-transfer flavoprotein; catalyst: Isovaleryl-CoA dehydrogenase, mitochondrial (IVD), Medium-chain specific acyl-CoA dehydrogenase, mitochondrial (ACADM), Isobutyryl-CoA dehydrogenase, mitochondrial (ACAD8), Short/branched chain specific acyl-CoA dehydrogenase, mitochondrial (ACADSB), Short-chain specific acyl-CoA dehydrogenase, mitochondrial (ACADS)
48. 3-Methyl-2-oxovaleric acid + Thiamine pyrophosphate => 2-Methyl-1-hydroxypropyl-ThPP  + Carbon dioxide; catalyst: 2-oxoisovalerate dehydrogenase subunit alpha, mitochondrial (BCKDHA), 2-oxoisovalerate dehydrogenase subunit beta, mitochondrial (BCKDHB), 2-oxoisovalerate dehydrogenase (BCKDHA, BCKDHB)
49. Thiamine pyrophosphate => 2-Methyl-1-hydroxypropyl-ThPP ; catalyst: 2-oxoisovalerate dehydrogenase subunit alpha, mitochondrial (BCKDHA), 2-oxoisovalerate dehydrogenase subunit beta, mitochondrial (BCKDHB)
50. Ketoleucine + Thiamine pyrophosphate => 3-Methyl-1-hydroxybutyl-ThPP + Carbon dioxide; catalyst: 2-oxoisovalerate dehydrogenase (BCKDHA, BCKDHB)
51. S-(2-Methylbutanoyl)-dihydrolipoamide => 2-Methylbutyryl-CoA; catalyst: Lipoamide acyltransferase component of branched-chain alpha-keto acid dehydrogenase complex, mitochondrial (DBT)
52. 2-Methylbutyryl-CoA + electron-transfer flavoprotein => Tiglyl-CoA + Reduced electron-transfer flavoprotein; catalyst: Short-chain specific acyl-CoA dehydrogenase, mitochondrial (ACADS), Short/branched chain specific acyl-CoA dehydrogenase, mitochondrial (ACADSB), Medium-chain specific acyl-CoA dehydrogenase, mitochondrial (ACADM)
53. Tiglyl-CoA + Water => 2-Methyl-3-hydroxybutyryl-CoA; catalyst: Enoyl-CoA hydratase, mitochondrial (ECHS1)
54. 2-Methyl-3-hydroxybutyryl-CoA + NAD <=> 2-Methylacetoacetyl-CoA + NADH; catalyst: 3-hydroxyacyl-CoA dehydrogenase type-2 (HSD17B10)
55. 2-Methylacetoacetyl-CoA + Coenzyme A => Propionyl-CoA + Acetyl-CoA; catalyst: 3-ketoacyl-CoA thiolase, mitochondrial (ACAA2)
56. S-(2-Methylbutanoyl)-dihydrolipoamide + Coenzyme A => 2-Methylbutyryl-CoA + Dihydrolipoamide; catalyst: Lipoamide acyltransferase component of branched-chain alpha-keto acid dehydrogenase complex, mitochondrial (DBT)

## Proteins
Sodium-dependent neutral amino acid transporter B(0)AT2 (SLC6A15, Q9H2J7); 2-oxoisovalerate dehydrogenase subunit beta, mitochondrial (BCKDHB, P21953); 2-oxoisovalerate dehydrogenase subunit alpha, mitochondrial (BCKDHA, P12694); Dihydrolipoyl dehydrogenase, mitochondrial (DLD, P09622); Hydroxymethylglutaryl-CoA lyase, mitochondrial (HMGCL, P35914); Branched-chain-amino-acid aminotransferase, cytosolic (BCAT1, P54687); Lipoamide acyltransferase component of branched-chain alpha-keto acid dehydrogenase complex, mitochondrial (DBT, P11182); Isovaleryl-CoA dehydrogenase, mitochondrial (IVD, P26440); Medium-chain specific acyl-CoA dehydrogenase, mitochondrial (ACADM, P11310); Enoyl-CoA hydratase, mitochondrial (ECHS1, P30084); Methylcrotonoyl-CoA carboxylase subunit alpha, mitochondrial (MCCC1, Q96RQ3); Methylcrotonoyl-CoA carboxylase beta chain, mitochondrial (MCCC2, Q9HCC0); Short-chain specific acyl-CoA dehydrogenase, mitochondrial (ACADS, P16219); Short/branched chain specific acyl-CoA dehydrogenase, mitochondrial (ACADSB, P45954); Isobutyryl-CoA dehydrogenase, mitochondrial (ACAD8, Q9UKU7); 3-hydroxyisobutyryl-CoA hydrolase, mitochondrial (HIBCH, Q6NVY1); 3-hydroxyisobutyrate dehydrogenase, mitochondrial (HIBADH, P31937); 4-aminobutyrate aminotransferase, mitochondrial (ABAT, P80404); 3-hydroxyacyl-CoA dehydrogenase type-2 (HSD17B10, Q99714); 3-ketoacyl-CoA thiolase, mitochondrial (ACAA2, P42765); Methylmalonate-semialdehyde dehydrogenase [acylating], mitochondrial (ALDH6A1, Q02252); Propionyl-CoA carboxylase alpha chain, mitochondrial (PCCA, P05165); Propionyl-CoA carboxylase beta chain, mitochondrial (PCCB, P05166); Methylmalonyl-CoA epimerase, mitochondrial (MCEE, Q96PE7); Methylmalonyl-CoA mutase, mitochondrial (MMUT, P22033); Aldehyde oxidase (AOX1, Q06278); Aldehyde dehydrogenase, mitochondrial (ALDH2, P05091); Methylglutaconyl-CoA hydratase, mitochondrial (AUH, Q13825); Hydroxymethylglutaryl-CoA synthase, mitochondrial (HMGCS2, P54868); Acetyl-CoA acetyltransferase, mitochondrial (ACAT1, P24752); Succinyl-CoA:3-ketoacid coenzyme A transferase 1, mitochondrial (OXCT1, P55809); 4F2 cell-surface antigen heavy chain (SLC3A2, P08195); Large neutral amino acids transporter small subunit 1 (SLC7A5, Q01650)

## Compounds and other labels in the diagram
(S)-3-Hydroxyisobutyric acid; (S)-3-Hydroxyisobutyryl-CoA; (S)-beta-Aminoisobutyric acid; (S)-Methylmalonic acid semialdehyde; 2-Methyl-1-hydroxypropyl-ThPP ; 2-Methyl-3-hydroxybutyryl-CoA; 2-Methylacetoacetyl-CoA; 2-Methylbutyryl-CoA; 2Fe-2S; 3-Hydroxy-3-methylglutaryl-CoA; 3-Hydroxyisovaleryl-CoA; 3-Methyl-1-hydroxybutyl-ThPP; 3-Methyl-2-oxovaleric acid; 3-Methylcrotonyl-CoA; 3-Methylglutaconyl-CoA; Acetoacetic acid; Acetoacetyl-CoA; Acetyl-CoA; Adenosine diphosphate; Adenosine triphosphate; Adenosylcobalamin; Biotin; Carbon dioxide; Citric acid; Coenzyme A; Dihydrolipoamide; electron-transfer flavoprotein; FAD; Hydrogen carbonate; Hydrogen Ion; Hydrogen peroxide; Isobutyryl-CoA; Isovaleryl-CoA; Ketoleucine; L-Glutamic acid; L-Isoleucine; L-Leucine; L-Valine; Lipoamide; Lipoyl-GMP; Methacrylyl-CoA; Methylmalonic acid; Molybdopterin; NAD; NADH; Oxoglutaric acid; Oxygen; Phosphate; Propionyl-CoA; Pyridoxal; Pyridoxal 5'-phosphate; R-Methylmalonyl-CoA; Reduced electron-transfer flavoprotein; S-(2-Methylbutanoyl)-dihydrolipoamide; S-(2-Methylpropionyl)-dihydrolipoamide-E; S-(3-Methylbutanoyl)-dihydrolipoamide-E; S-Methylmalonyl-CoA; Succinic acid; Succinyl-CoA; Thiamine pyrophosphate; Tiglyl-CoA; Water; α-Ketoisovaleric acid

## References
PMID 8037208, PMID 14742428, PMID 3980729, PMID 11509994, PMID 4029957, PMID 28919799, PMID 21104317, PMID 22326532, PMID 2365818, PMID 8651316, PMID 21844576, PMID 1420356, PMID 14702039